Pyruvate metabolism in Noviherbaspirillum autotrophicum TSA66
Subsystem of EMBL GEMs Noviherbaspirillum autotrophicum TSA66, a genome-scale metabolic model of Noviherbaspirillum autotrophicum TSA66. It holds 9 reactions and 13 genes.
The model file names no subsystems; reactions are grouped by the subsystem or pathway that their identifiers have in BiGG, VMH, KEGG or MetaCyc, so a group may be only a fragment of its pathway.

- Acetate + ATP <=> Acetyl phosphate + ADP in the cytosol. Acetate kinase (EC 2.7.2.15), encoded by WP_040041186.1 or WP_040041227.1.
- Acetyl-CoA + Phosphate <=> Acetyl phosphate + CoA in the cytosol. Phosphotransacetylase (EC 2.3.1.8), encoded by WP_040042785.1.
- Acetate + ATP + CoA => Acetyl-CoA + AMP + Diphosphate in the cytosol. Acetyl-CoA synthetase (EC 6.2.1.1), encoded by WP_040039674.1 or WP_040040217.1.
- Acetate + Succinyl-CoA <=> Acetyl-CoA + Succinate in the cytosol. Succinyl-CoA:acetate CoA transferase (EC 2.8.3.18), encoded by WP_040039950.1.
- Reduced glutathione + D-Lactaldehyde + NAD+ <=> H+ + (R)-S-Lactoylglutathione + NADH in the cytosol. D-Lactaldehyde NAD+ oxidoreductase (glutathione-formylating), encoded by WP_040039093.1 or WP_040040783.1.
- H+ + Oxaloacetate => CO2 + Pyruvate in the cytosol. Oxaloacetate decarboxylase (EC 4.1.1.3), encoded by WP_040039762.1.
- H+ + H2O + 1.5 O2 + Phosphate + Pyruvate => Acetyl phosphate + CO2 + 2 Hydrogen peroxide in the cytosol. Pyruvate Oxidase (2), encoded by WP_040038860.1.
- Acetaldehyde + H+ + NADH => Ethanol + NAD+ in the cytosol. Alcohol dehydrogenase  reverse rxn  acetaldehyde   ethanol (EC 1.1.1.71), encoded by WP_040042060.1 or WP_040042464.1.
- Ethanol + NAD+ <=> Acetaldehyde + H+ + NADH in the cytosol. Alcohol dehydrogenase (ethanol) (EC 1.1.1.71), encoded by WP_040040581.1 or WP_040040783.1 or WP_040042060.1 or WP_040042464.1.